siroheme biosynthesis in Corynebacterium pseudopelargi
Subsystem of Corynebacterium-Pseudopelargi (paromita98/RECONSTRUCTION-OF-GENOME-SCALE-METABOLIC-MODEL), a genome-scale metabolic model of Corynebacterium pseudopelargi. It holds 3 reactions.

1. S-Adenosyl-L-methionine:uroporphyrin-III C-methyltransferase (rxn02287_c0), EC 2.1.1.107
   2 S-Adenosyl-L-methionine + UroporphyrinogenIII <-> H+ + 2 S-Adenosyl-homocysteine + Precorrin 2  (cytosol)
   KEGG R03194; MetaNetX MNXR105137

2. S-adenosyl-L-methionine:uroporphyrinogen-III C-methyltransferase (rxn05005_c0), EC 2.1.1.107
   S-Adenosyl-L-methionine + UroporphyrinogenIII <-> H+ + S-Adenosyl-homocysteine + Precorrin 1  (cytosol)
   KEGG R07237; MetaNetX MNXR110922

3. S-adenosyl-L-methionine:precorrin-1 C-methyltransferase (rxn05006_c0), EC 2.1.1.107
   S-Adenosyl-L-methionine + Precorrin 1 <-> S-Adenosyl-homocysteine + Precorrin 2  (cytosol)
   KEGG R07238; MetaNetX MNXR110923